# Protein translocation > chloroplast > thylakoid membrane SRP insertion system > membrane insertase (ALB3/ALB4)

Organism: Lotus japonicus
Source: MapMan bin assignment (MapMan store resource 543)

Genes assigned to this bin (2):
- lotjagi2g1v0371800
- lotjagi6g1v0097300

Identifier: 23.1.7.5
Parent bin: Protein translocation > chloroplast > thylakoid membrane SRP insertion system
